# Cbl
Organism: Rattus norvegicus (translated from human by orthology)
Evidence: text mining, prediction, high-throughput screens or automatic expansion of pathway diagrams; not curated as such by hand
Identifier: A0A8I6G3R2

Text-mined or predicted regulation:
- Atg9a acts on Cbl [REACH; PMID 27050377]
- Cd93 (Complement component C1q receptor) acts on Cbl [Sparser; PMID 26848865]
- Prkg1 acts on Cbl [NetworKIN; PMID 17570479]
- Egr2 (E3 SUMO-protein ligase EGR2) induces transcription of Cbl [GEREDB; PMID 18198176]
- F7EYG9 induces transcription of Cbl [ExTRI; PMID 11704862]
- Transcription factors without a cited paper, each regulates transcription of Cbl: A0A8I5ZMQ8 [ENCODE-proximal, JASPAR, PAZAR, DoRothEA confidence C]; E2f4, Egr1, Fos, Gata2, Gata3, Tfap2c [PAZAR, DoRothEA confidence D]; Ets1 [ARACNe-GTEx, PAZAR, DoRothEA confidence D]